Citric Acid Cycle in Shewanella marina JCM 15074
Subsystem of EMBL GEMs Shewanella marina JCM 15074, a genome-scale metabolic model of Shewanella marina JCM 15074. It holds 7 reactions and 13 genes.
The model file names no subsystems; reactions are grouped by the subsystem or pathway that their identifiers have in BiGG, VMH, KEGG or MetaCyc, so a group may be only a fragment of its pathway.

1. Aconitase (half-reaction B, Isocitrate hydro-lyase) (ACONTb), EC 4.2.1.3
   Cis-Aconitate + H2O ⇌ Isocitrate  (cytosol)

2. Fumarase (FUM), EC 4.2.1.2
   Fumarate + H2O ⇌ L-Malate  (cytosol)
   Genes: WP_025821383.1

3. Malate dehydrogenase (MDH), EC 1.1.1.37
   L-Malate + NAD+ ⇌ H+ + NADH + Oxaloacetate  (cytosol)
   Genes: WP_025819411.1

4. Citrate synthase (CS), EC 2.3.3.3
   Acetyl-CoA + H2O + Oxaloacetate → Citrate + CoA + H+  (cytosol)
   Genes: WP_025819828.1

5. Citrate lyase (CITL), EC 4.1.3.6
   Citrate → Acetate + Oxaloacetate  (cytosol)
   Genes: (WP_025821278.1 and WP_025821279.1 and WP_025821280.1) or (WP_025821277.1 and WP_025821278.1 and WP_025821279.1 and WP_025821280.1)

6. Succinate dehydrogenase (SUCD1), EC 1.3.5.1
   FADH2 + Fumarate → FAD + Succinate  (cytosol)
   Genes: WP_025819830.1 and WP_025819831.1 and WP_025819832.1 and WP_025819833.1

7. Succinyl-CoA synthetase (ADP-forming) (SUCOAS), EC 6.2.1.5
   ATP + CoA + Succinate ⇌ ADP + Phosphate + Succinyl-CoA  (cytosol)
   Genes: WP_025819835.1 and WP_025819837.1

Genes: WP_025821278.1, WP_025821279.1, WP_025821280.1, WP_025821277.1, WP_025819828.1, WP_025821383.1, WP_025819411.1, WP_025819830.1, WP_025819831.1, WP_025819832.1, WP_025819833.1, WP_025819835.1, WP_025819837.1